Styrene degradation - Chitinophaga sp. MD30
KEGG pathway chim00643
Organism: Chitinophaga sp. MD30 (Prokaryotes > Bacteria > Bacteroidota > Chitinophaga)
The steps and any description are KEGG's general ones. This genome's genes are matched to them by orthology.
Class: Metabolism > Xenobiotics biodegradation and metabolism

[Reactions]
- Homogentisate => 4-Maleylacetoacetate. Homogentisate + Oxygen <=> 4-Maleylacetoacetate (R02519, EC 1.13.11.5). Catalysed by homogentisate 1,2-dioxygenase: CK934_22960.
- 3-Vinylcatechol => 2-Hydroxy-6-oxoocta-2,4,7-trienoate. 3-Vinylcatechol + Oxygen <=> 2-Hydroxy-6-oxoocta-2,4,7-trienoate (R05404, EC 1.13.11.2). Catalysed by catechol 2,3-dioxygenase: CK934_14430.
